Pathway: Phosphonate and phosphinate metabolism - Nostoc edaphicum
KEGG pathway ned00440
Organism: Nostoc edaphicum (Prokaryotes > Bacteria > Cyanobacteriota > Nostoc)
Genes are placed on KEGG's reference pathway by orthology. The organism may not use every step.
Class: Metabolism > Metabolism of other amino acids

Natural products containing carbon-phosphorous bonds, so-called C-P compounds, are derivatives of phosphonate and phosphinate with substitution of alkyl group for hydrogen of phosphorus-hydrogen bonds. C-P compounds have been found in many organisms, but only protists and bacteria, mostly Actinobacteria, have biosynthetic capacity. A common reaction in the biosynthetic pathway is C-P bond forming reaction from phosphoenolpyruvate (PEP) to phosphonopyruvate (PnPy) catalyzed by PEP phosphomutase. 2-Aminoethylphosphonate (AEP) is the most abundant C-P compound in the natural world. AEP derivatives include phosphonoprotein, phosphonoglycan, and phosphonolipid. Other known C-P compounds are bioactive substances used in medicine (antibiotics) and agriculture (herbicide) such as fosfomycin, FR-33289, rhizocticin, and bialaphos.

## Reactions
Phosphoenolpyruvate <=> 3-Phosphonopyruvate (R00661, EC 5.4.2.9). Catalysed by phosphoenolpyruvate phosphomutase: aepX (HUN01_29215).
3-Phosphonopyruvate => Phosphonoacetaldehyde. 3-Phosphonopyruvate <=> Phosphonoacetaldehyde + CO2 (R04053, EC 4.1.1.82). Catalysed by phosphonopyruvate decarboxylase: aepY (HUN01_29210).
2-Aminoethylphosphonate => Phosphonoacetaldehyde. 2-Aminoethylphosphonate + Pyruvate <=> Phosphonoacetaldehyde + L-Alanine (R04152, EC 2.6.1.37). Catalysed by 2-aminoethylphosphonate-pyruvate transaminase: HUN01_29205.
